Organism: Eragrostis curvula
Source: MapMan bin assignment (PLAZA 5.0)

Subgroup 1 (3):
EJB05_03259, EJB05_03260, EJB05_34747

Subgroup 2 (4):
EJB05_01937, EJB05_07506, EJB05_19338, EJB05_19347

Nucleotide exchange factor (3):
EJB05_37947 EJB05_20874 EJB05_20847

MapMan bin: Protein homeostasis > protein quality control > plastidial Hsp70 chaperone system
Identifier: 19.1.4
Parent bin: Protein homeostasis > protein quality control
Child terms with annotated genes: Protein homeostasis > protein quality control > plastidial Hsp70 chaperone system > chaperone (cpHsc70) (3); Protein homeostasis > protein quality control > plastidial Hsp70 chaperone system > co-chaperone (Hsp40) (4); Protein homeostasis > protein quality control > plastidial Hsp70 chaperone system > nucleotide exchange factor (CGE) (3)
